Organism: Triticum dicoccoides
Source: MapMan bin assignment (PLAZA 5.0)

Component FtsZ1 (2):
LOC119356671, LOC119365881

Component FtsZ2 (3):
- LOC119281130 (cell division protein FtsZ homolog 2-2, chloroplastic-like)
- LOC119355083 (cell division protein FtsZ homolog 2-1, chloroplastic-like)
- LOC119364209 (cell division protein FtsZ homolog 2-1, chloroplastic-like)

MapMan bin: Cell cycle organisation > organelle division > plastid division > FtsZ prokaryotic-tubulin filaments
Identifier: 13.6.1.1
Parent bin: Cell cycle organisation > organelle division > plastid division
Child terms with annotated genes: Cell cycle organisation > organelle division > plastid division > FtsZ prokaryotic-tubulin filaments > component FtsZ1 (2); Cell cycle organisation > organelle division > plastid division > FtsZ prokaryotic-tubulin filaments > component FtsZ2 (3)
